Organism: Hypericibacter adhaerens. Proteins placed by automatic annotation (unreviewed entries).

Sub-pathway: L-glutamate from L-proline
Step 2 of 2: L-glutamate gamma-semialdehyde dehydrogenase (EC 1.2.1.88); proline dehydrogenase (EC 1.5.5.2). Genes: putA (FRZ61_13480, A0A5J6MWA5)
  L-glutamate 5-semialdehyde + NAD(+) + H2O = L-glutamate + NADH + 2 H(+) [RHEA:30235]
  L-proline + a quinone = (S)-1-pyrroline-5-carboxylate + a quinol + H(+) [RHEA:23784]

Pathway: L-proline degradation into L-glutamate (amino-acid degradation) in Hypericibacter adhaerens.
